S phase

Organism: Actinidia chinensis
Source: Plant Reactome R-ACH-9675781; GO: mitotic S phase (GO:0000084)

Inferred computationally, by protein orthology, from the curated rice pathway; names of forms and residue numbers follow that pathway's proteins.

Part of: Mitosis
Child pathways:
- Synthesis of DNA

Participating genes (sub-pathways included) (36): CEY00_Acc01340, CEY00_Acc01636, CEY00_Acc02548, CEY00_Acc02881, CEY00_Acc03733, CEY00_Acc06029, CEY00_Acc06479, CEY00_Acc07303, CEY00_Acc08028, CEY00_Acc08273, CEY00_Acc10696, CEY00_Acc12302, CEY00_Acc12564, CEY00_Acc13293, CEY00_Acc13365, CEY00_Acc14413, CEY00_Acc14536, CEY00_Acc14714, CEY00_Acc15292, CEY00_Acc15335, CEY00_Acc15707, CEY00_Acc16161, CEY00_Acc16940, CEY00_Acc17819, CEY00_Acc18247, CEY00_Acc19240, CEY00_Acc24099, CEY00_Acc24535, CEY00_Acc24719, CEY00_Acc25659, CEY00_Acc27114, CEY00_Acc27781, CEY00_Acc29853, CEY00_Acc30680, CEY00_Acc32175, CEY00_Acc32679